Folate Metabolism in Scytonema hofmanni UTEX 2349
Subsystem of EMBL GEMs Scytonema hofmanni UTEX 2349, a genome-scale metabolic model of Scytonema hofmanni UTEX 2349. It holds 10 reactions and 11 genes.
The model file names no subsystems; reactions are grouped by the subsystem or pathway that their identifiers have in BiGG, VMH, KEGG or MetaCyc, so a group may be only a fragment of its pathway.

reaction | equation | compartment | EC | gene rule | PMID
Glycolaldehyde dehydrogenase | Glycolaldehyde + H2O + Nicotinamide adenine dinucleotide -> Glycolate + 2 H+ + Nicotinamide adenine dinucleotide - reduced | cytosol | 1.2.1.21 | WP_029632959.1 or WP_029637114.1 | -
2-amino-4-hydroxy-6-hydroxymethyldihydropteridine diphosphokinase | ATP + 2 Amino 4 hydroxy 6 hydroxymethyl 7 8 dihydropteridine -> AMP + H+ + 2 Amino 4 hydroxy 6 hydroxymethyl 7 8 dihydropteridine diphosphate | cytosol | - | WP_038298121.1 | -
Dihydropteroate synthase | 4-Aminobenzoate + 2 Amino 4 hydroxy 6 hydroxymethyl 7 8 dihydropteridine diphosphate -> Dihydropteroate + Diphosphate | cytosol | 2.5.1.15 | WP_038298121.1 | -
Aminomethyltransferase | 5-Formyltetrahydrofolate + H+ -> H2O + 5,10-Methenyltetrahydrofolate | cytosol | 2.1.2.10 | WP_029633100.1 or WP_029634463.1 | -
Methenyltetrahydrofolate cyclohydrolase | H2O + 5,10-Methenyltetrahydrofolate <-> 10-Formyltetrahydrofolate + H+ | cytosol | 3.5.4.9 | WP_029636149.1 | -
Formyltetrahydrofolate deformylase | 10-Formyltetrahydrofolate + H2O -> Formate + H+ + 5,6,7,8-Tetrahydrofolate | cytosol | 3.5.1.10 | WP_029632449.1 | -
Glycine Cleavage System | Glycine + Nicotinamide adenine dinucleotide + 5,6,7,8-Tetrahydrofolate -> CO2 + 5,10-Methylenetetrahydrofolate + Nicotinamide adenine dinucleotide - reduced + Ammonium | cytosol | 2.1.2.10 | WP_029634463.1 and WP_029637127.1 and WP_029637546.1 and WP_084763470.1 | -
Methylenetetrahydrofolate dehydrogenase (NADP) | 5,10-Methylenetetrahydrofolate + Nicotinamide adenine dinucleotide phosphate <-> 5,10-Methenyltetrahydrofolate + Nicotinamide adenine dinucleotide phosphate - reduced | cytosol | 1.5.1.5 | WP_029636149.1 | -
Tetrahydrofolate aminomethyltransferase | H2O + 5,10-Methenyltetrahydrofolate -> 5-Formyltetrahydrofolate + H+ | cytosol | 2.1.2.10 | - | -
5 10 methylenetetrahydrofolatereductase  NADPH | 2 H+ + 5,10-Methylenetetrahydrofolate + Nicotinamide adenine dinucleotide phosphate - reduced -> 5-Methyltetrahydrofolate + Nicotinamide adenine dinucleotide phosphate | cytosol | 1.5.1.20 | WP_029634558.1 | -

Genes: WP_038298121.1, WP_029633100.1, WP_029634463.1, WP_029632449.1, WP_029632959.1, WP_029637114.1, WP_029637127.1, WP_029637546.1, WP_084763470.1, WP_029636149.1, WP_029634558.1